MapMan bin: RNA processing > RNA modification > mRNA methylation > N6-methylated AMP degradation
Species: Anthoceros agrestis
Database: MapMan bin assignment (PLAZA 5.0)
Identifier: 16.5.8.4
Parent bin: RNA processing > RNA modification > mRNA methylation
Child terms with annotated genes: RNA processing > RNA modification > mRNA methylation > N6-methylated AMP degradation > N6-methylated-AMP deaminase (MAPDA/ADAL) (1)

RNA processing > RNA modification > mRNA methylation > N6-methylated AMP degradation > N6-methylated-AMP deaminase (MAPDA/ADAL) (1):
- AagrBONN_evm.TU.Sc2ySwM_368.535
